# Phenylalanine, tyrosine and tryptophan biosynthesis - Methylibium petroleiphilum
KEGG pathway mpt00400
Organism: Methylibium petroleiphilum (Prokaryotes > Bacteria > Betaproteobacteria > Methylibium)
Projected from a reference pathway through KEGG orthologs, so not all of it need apply to this organism.
Class: Metabolism > Amino acid metabolism

[Shikimate pathway, phosphoenolpyruvate + erythrose-4P => chorismate (module M00022, complete in this genome)]
1. Phosphoenolpyruvate + D-Erythrose 4-phosphate => 2-Dehydro-3-deoxy-D-arabino-heptonate 7-phosphate. Phosphoenolpyruvate + D-Erythrose 4-phosphate + H2O <=> 2-Dehydro-3-deoxy-D-arabino-heptonate 7-phosphate + Orthophosphate (R01826, EC 2.5.1.54). Catalysed by 3-deoxy-7-phosphoheptulonate synthase: Mpe_A3771.
2. 2-Dehydro-3-deoxy-D-arabino-heptonate 7-phosphate => 3-Dehydroquinate. 2-Dehydro-3-deoxy-D-arabino-heptonate 7-phosphate <=> 3-Dehydroquinate + Orthophosphate (R03083, EC 4.2.3.4). Catalysed by 3-dehydroquinate synthase: Mpe_A3107.
3. 3-Dehydroquinate <=> 3-Dehydroshikimate. 3-Dehydroquinate <=> 3-Dehydroshikimate + H2O (R03084, EC 4.2.1.10). Catalysed by 3-dehydroquinate dehydratase II: Mpe_A3205.
4. 3-Dehydroshikimate <=> Shikimate. Shikimate + NADP+ <=> 3-Dehydroshikimate + NADPH + H+ (R02413, EC 1.1.1.25). Catalysed by shikimate dehydrogenase: Mpe_A3201.
5. Shikimate => Shikimate 3-phosphate. ATP + Shikimate <=> ADP + Shikimate 3-phosphate (R02412, EC 2.7.1.71). Catalysed by shikimate kinase: Mpe_A3108.
6. Shikimate 3-phosphate <=> 5-O-(1-Carboxyvinyl)-3-phosphoshikimate. Phosphoenolpyruvate + Shikimate 3-phosphate <=> Orthophosphate + 5-O-(1-Carboxyvinyl)-3-phosphoshikimate (R03460, EC 2.5.1.19). Catalysed by 3-phosphoshikimate 1-carboxyvinyltransferase: Mpe_A2243.
7. 5-O-(1-Carboxyvinyl)-3-phosphoshikimate => Chorismate. 5-O-(1-Carboxyvinyl)-3-phosphoshikimate <=> Chorismate + Orthophosphate (R01714, EC 4.2.3.5). Catalysed by chorismate synthase: Mpe_A1425.

[Tryptophan biosynthesis, chorismate => tryptophan (module M00023, complete in this genome)]
1. Chorismate => Anthranilate. Chorismate + Ammonia <=> Anthranilate + Pyruvate + H2O (R00985, EC 4.1.3.27). Catalysed by anthranilate synthase component I: Mpe_A3463; anthranilate synthase component II: Mpe_A3462. Alternatively: Chorismate + L-Glutamine <=> Anthranilate + Pyruvate + L-Glutamate (R00986, EC 4.1.3.27). Catalysed by anthranilate synthase component I: Mpe_A3463; anthranilate synthase component II: Mpe_A3462.
2. Anthranilate <=> N-(5-Phospho-D-ribosyl)anthranilate. N-(5-Phospho-D-ribosyl)anthranilate + Diphosphate <=> Anthranilate + 5-Phospho-alpha-D-ribose 1-diphosphate (R01073, EC 2.4.2.18). Catalysed by anthranilate phosphoribosyltransferase: Mpe_A3461.
3. N-(5-Phospho-D-ribosyl)anthranilate <=> 1-(2-Carboxyphenylamino)-1-deoxy-D-ribulose 5-phosphate (R03509, EC 5.3.1.24). Catalysed by phosphoribosylanthranilate isomerase: Mpe_A2158.
4. 1-(2-Carboxyphenylamino)-1-deoxy-D-ribulose 5-phosphate <=> Indoleglycerol phosphate. 1-(2-Carboxyphenylamino)-1-deoxy-D-ribulose 5-phosphate <=> Indoleglycerol phosphate + CO2 + H2O (R03508, EC 4.1.1.48). Catalysed by indole-3-glycerol phosphate synthase: Mpe_A3460.
5. Indoleglycerol phosphate <=> L-Tryptophan. L-Serine + Indoleglycerol phosphate <=> L-Tryptophan + D-Glyceraldehyde 3-phosphate + H2O (R02722, EC 4.2.1.20). Catalysed by tryptophan synthase alpha chain: Mpe_A2156; tryptophan synthase beta chain: Mpe_A2157.

[Phenylalanine biosynthesis, chorismate => phenylpyruvate => phenylalanine (module M00024, complete in this genome)]
1. Chorismate <=> Prephenate (R01715, EC 5.4.99.5). Catalysed by chorismate mutase / prephenate dehydratase: Mpe_A2241.
2. Prephenate => Phenylpyruvate. Prephenate <=> Phenylpyruvate + H2O + CO2 (R01373, EC 4.2.1.51). Catalysed by chorismate mutase / prephenate dehydratase: Mpe_A2241.
3. Phenylpyruvate <=> L-Phenylalanine. L-Phenylalanine + 2-Oxoglutarate <=> Phenylpyruvate + L-Glutamate (R00694, EC 2.6.1.57, 2.6.1.9). Catalysed by histidinol-phosphate aminotransferase: Mpe_A0832, hisC (Mpe_B0517); aromatic-amino-acid transaminase: Mpe_A2293, Mpe_A3682.

[Tyrosine biosynthesis, chorismate => HPP => tyrosine (module M00025, complete in this genome)]
1. Chorismate <=> Prephenate. Reaction R01715 (Mpe_A2241), as in step 1 of module M00024.
2. Prephenate <=> 3-(4-Hydroxyphenyl)pyruvate. Prephenate + NAD+ <=> 3-(4-Hydroxyphenyl)pyruvate + CO2 + NADH + H+ (R01728, EC 1.3.1.12). Catalysed by prephenate dehydrogenase: Mpe_A2242.
3. 3-(4-Hydroxyphenyl)pyruvate <=> L-Tyrosine. L-Tyrosine + 2-Oxoglutarate <=> 3-(4-Hydroxyphenyl)pyruvate + L-Glutamate (R00734, EC 2.6.1.57, 2.6.1.9). Catalysed by histidinol-phosphate aminotransferase: Mpe_A0832, hisC; aromatic-amino-acid transaminase: Mpe_A2293, Mpe_A3682.

[Further reactions]
Prephenate => L-Arogenate. Oxaloacetate + L-Arogenate <=> L-Aspartate + Prephenate (R01731, EC 2.6.1.57). Catalysed by aromatic-amino-acid transaminase: Mpe_A2293, Mpe_A3682.
L-Arogenate => L-Phenylalanine. L-Arogenate <=> L-Phenylalanine + H2O + CO2 (R00691, EC 4.2.1.51). Catalysed by chorismate mutase / prephenate dehydratase: Mpe_A2241.
Chorismate => 3-Hydroxybenzoate. Chorismate <=> 3-Hydroxybenzoate + Pyruvate (R10597, EC 4.1.3.45). Catalysed by chorismate lyase / 3-hydroxybenzoate synthase: Mpe_A1331.
Indoleglycerol phosphate <=> Indole. Indoleglycerol phosphate <=> Indole + D-Glyceraldehyde 3-phosphate (R02340, EC 4.2.1.20). Catalysed by tryptophan synthase alpha chain: Mpe_A2156; tryptophan synthase beta chain: Mpe_A2157.
Indole => L-Tryptophan. L-Serine + Indole <=> L-Tryptophan + H2O (R00674, EC 4.2.1.20). Catalysed by tryptophan synthase alpha chain: Mpe_A2156; tryptophan synthase beta chain: Mpe_A2157.
L-Phenylalanine => L-Tyrosine. Tetrahydrobiopterin + L-Phenylalanine + Oxygen <=> Dihydrobiopterin + L-Tyrosine + H2O (R01795, EC 1.14.16.1). Catalysed by phenylalanine-4-hydroxylase: Mpe_A0347.

[Modules complete in this genome]
Shikimate pathway, phosphoenolpyruvate + erythrose-4P => chorismate (M00022)
Tryptophan biosynthesis, chorismate => tryptophan (M00023)
Phenylalanine biosynthesis, chorismate => phenylpyruvate => phenylalanine (M00024)
Tyrosine biosynthesis, chorismate => HPP => tyrosine (M00025)
